Organism: Komagataella phaffii CBS 7435. Proteins placed by automatic annotation (unreviewed entries).

Sub-pathway: GMP from XMP (L-Gln route)
Step 1 of 1: GMP synthase (glutamine-hydrolyzing) (EC 6.3.5.2). Genes: GUA1 (PP7435_Chr1-0191, F2QNC4)
  XMP + L-glutamine + ATP + H2O = GMP + L-glutamate + AMP + diphosphate + 2 H(+) [RHEA:11680]

Pathway: GMP biosynthesis (purine metabolism) in Komagataella phaffii CBS 7435.
